Tetrahydrofolate biosynthesis in Ancylomarina euxina

Class: Cofactor biosynthesis. Proteins placed by automatic annotation (unreviewed entries).

Sub-pathway: 2-amino-4-hydroxy-6-hydroxymethyl-7,8-dihydropteridine diphosphate from 7,8-dihydroneopterin triphosphate
Step 3 of 4: dihydroneopterin aldolase (EC 4.1.2.25). Genes: folB (DWB61_11550, A0A425XZD6)
  7,8-dihydroneopterin = 6-hydroxymethyl-7,8-dihydropterin + glycolaldehyde [RHEA:10540]

Sub-pathway: 7,8-dihydrofolate from 2-amino-4-hydroxy-6-hydroxymethyl-7,8-dihydropteridine diphosphate and 4-aminobenzoate
Step 1 of 2: dihydropteroate synthase (EC 2.5.1.15). Genes: folP (DWB61_07635, A0A425Y2X5)
  (7,8-dihydropterin-6-yl)methyl diphosphate + 4-aminobenzoate = 7,8-dihydropteroate + diphosphate [RHEA:19949]

Sub-pathway: 5,6,7,8-tetrahydrofolate from 7,8-dihydrofolate
Step 1 of 1: dihydrofolate reductase (EC 1.5.1.3). Genes: DWB61_02015 (A0A425Y8R1)
  (6S)-5,6,7,8-tetrahydrofolate + NADP(+) = 7,8-dihydrofolate + NADPH + H(+) [RHEA:15009]

Not placed at a step:
Other members. Genes: folK (DWB61_01105, A0A425Y7U4)
